# Pyruvate metabolism - Drosophila willistoni
KEGG pathway dwi00620
Organism: Drosophila willistoni (Eukaryotes > Animals > Insects > Diptera)
Projected from a reference pathway through KEGG orthologs, so not all of it need apply to this organism.
Class: Metabolism > Carbohydrate metabolism

Pyruvate oxidation, pyruvate => acetyl-CoA (module M00307, complete in this genome):
1. Pyruvate + Thiamin diphosphate => 2-(alpha-Hydroxyethyl)thiamine diphosphate. Pyruvate + Thiamin diphosphate <=> 2-(alpha-Hydroxyethyl)thiamine diphosphate + CO2 (R00014, EC 1.2.4.1). Catalysed by pyruvate dehydrogenase E1 component subunit alpha: 6642181, 6648399, 6648400; pyruvate dehydrogenase E1 component subunit beta: Pdhb (6648194).
2. 2-(alpha-Hydroxyethyl)thiamine diphosphate + Enzyme N6-(lipoyl)lysine <=> [Dihydrolipoyllysine-residue acetyltransferase] S-acetyldihydrolipoyllysine + Thiamin diphosphate (R03270, EC 1.2.4.1). Catalysed by pyruvate dehydrogenase E1 component subunit alpha: 6642181, 6648399, 6648400; pyruvate dehydrogenase E1 component subunit beta: Pdhb.
3. [Dihydrolipoyllysine-residue acetyltransferase] S-acetyldihydrolipoyllysine <=> Acetyl-CoA + Enzyme N6-(dihydrolipoyl)lysine. Acetyl-CoA + Enzyme N6-(dihydrolipoyl)lysine <=> CoA + [Dihydrolipoyllysine-residue acetyltransferase] S-acetyldihydrolipoyllysine (R02569, EC 2.3.1.12). Catalysed by pyruvate dehydrogenase E2 component (dihydrolipoyllysine-residue acetyltransferase): muc (6643800).
- Alternative to steps 1-3: Pyruvate => Acetyl-CoA. Pyruvate + CoA + NAD+ <=> Acetyl-CoA + CO2 + NADH + H+ (R00209, EC 1.2.1.104). Catalysed by pyruvate dehydrogenase E1 component subunit alpha: 6642181, 6648399, 6648400; pyruvate dehydrogenase E1 component subunit beta: Pdhb; dihydrolipoyl dehydrogenase: 6645678; pyruvate dehydrogenase E2 component (dihydrolipoyllysine-residue acetyltransferase): muc.
4. Enzyme N6-(dihydrolipoyl)lysine <=> Enzyme N6-(lipoyl)lysine. Enzyme N6-(dihydrolipoyl)lysine + NAD+ <=> Enzyme N6-(lipoyl)lysine + NADH + H+ (R07618, EC 1.8.1.4). Catalysed by dihydrolipoyl dehydrogenase: 6645678.

Further reactions:
- (S)-Malate <=> Pyruvate + CO2. (S)-Malate + NADP+ <=> Pyruvate + CO2 + NADPH + H+ (R00216, EC 1.1.1.40). Catalysed by malate dehydrogenase (oxaloacetate-decarboxylating)(NADP+): 26529215, 6640141, 6640257, Men-b (6647171), Men (6647502).
- Oxaloacetate <=> (S)-Malate. (S)-Malate + NAD+ <=> Oxaloacetate + NADH + H+ (R00342, EC 1.1.1.37). Catalysed by malate dehydrogenase: Mdh1 (6653335); malate dehydrogenase: 6641355, 6643426, 6643427, 6643428, Mdh2 (6649706).
- Phosphoenolpyruvate => Pyruvate. ATP + Pyruvate <=> ADP + Phosphoenolpyruvate (R00200, EC 2.7.1.40). Catalysed by pyruvate kinase: 111519066, 6639318, 6650860, 6652023.
- Acetyl phosphate => Acetate. Acetyl phosphate + H2O <=> Acetate + Orthophosphate (R00317, EC 3.6.1.7). Catalysed by acylphosphatase: 6641976, 6643310, 6645466, 6651697, 6651768, 6652875.
- Acetate <=> Acetyl adenylate. ATP + Acetate <=> Diphosphate + Acetyl adenylate (R00316, EC 6.2.1.1). Catalysed by acetyl-CoA synthetase: AcCoAS (6645775).
- Acetyl adenylate <=> Acetyl-CoA. Acetyl adenylate + CoA <=> AMP + Acetyl-CoA (R00236, EC 6.2.1.1). Catalysed by acetyl-CoA synthetase: AcCoAS.
- Acetyl-CoA => Acetoacetyl-CoA. 2 Acetyl-CoA <=> CoA + Acetoacetyl-CoA (R00238, EC 2.3.1.9). Catalysed by acetyl-CoA C-acetyltransferase: Acat2 (6645799), Acat1 (6649157).
- Pyruvate => Oxaloacetate. ATP + Pyruvate + HCO3- <=> ADP + Orthophosphate + Oxaloacetate (R00344, EC 6.4.1.1). Catalysed by pyruvate carboxylase: PCB (6638392).
- Acetyl-CoA => Malonyl-CoA. ATP + Acetyl-CoA + HCO3- <=> ADP + Orthophosphate + Malonyl-CoA (R00742, EC 6.4.1.2). Catalysed by acetyl-CoA carboxylase / biotin carboxylase 1: ACC (6640032).
- Phosphoenolpyruvate => Pyruvate. Nucleoside triphosphate + Pyruvate <=> NDP + Phosphoenolpyruvate (R02320, EC 2.7.1.40). Catalysed by pyruvate kinase: 111519066, 6639318, 6650860, 6652023.
- Oxaloacetate <=> Phosphoenolpyruvate. GTP + Oxaloacetate <=> GDP + Phosphoenolpyruvate + CO2 (R00431, EC 4.1.1.32). Catalysed by phosphoenolpyruvate carboxykinase (GTP): 6646195, 6646196.
- Oxaloacetate <=> Phosphoenolpyruvate. ITP + Oxaloacetate <=> IDP + Phosphoenolpyruvate + CO2 (R00726, EC 4.1.1.32). Catalysed by phosphoenolpyruvate carboxykinase (GTP): 6646195, 6646196.
- (S)-Malate <=> Fumarate. (S)-Malate <=> Fumarate + H2O (R01082, EC 4.2.1.2). Catalysed by fumarate hydratase, class II: 6638993, 6653016, 6653017.
- (S)-Lactate <=> Pyruvate. (S)-Lactate + NAD+ <=> Pyruvate + NADH + H+ (R00703, EC 1.1.1.27). Catalysed by L-lactate dehydrogenase: 6638782, 6640743.
- Ethanol <=> Acetaldehyde. Ethanol + NADP+ <=> Acetaldehyde + NADPH + H+ (R00746, EC 1.1.1.2). Catalysed by alcohol dehydrogenase (NADP+): 6647249, 6647250, 6651429, 6651430.
- Acetaldehyde <=> Acetate. Acetaldehyde + NAD+ + H2O <=> Acetate + NADH + H+ (R00710, EC 1.2.1.3). Catalysed by aldehyde dehydrogenase (NAD+): Aldh (6643827), 6646977; aldehyde dehydrogenase family 7 member A1: Aldh7A1 (6643070).
- Ethanol <=> Acetaldehyde. Ethanol + NAD+ <=> Acetaldehyde + NADH + H+ (R00754, EC 1.1.1.1). Catalysed by alcohol dehydrogenase: 6642232, 6642233, 6643015, 6643501; S-(hydroxymethyl)glutathione dehydrogenase / alcohol dehydrogenase: Fdh (6650282).
- (R)-S-Lactoylglutathione => (R)-Lactate. (R)-S-Lactoylglutathione + H2O <=> Glutathione + (R)-Lactate (R01736, EC 3.1.2.6). Catalysed by hydroxyacylglutathione hydrolase: tzn (6645245).
- (R)-Lactaldehyde <=> Methylglyoxal. (R)-Lactaldehyde + NAD+ <=> Methylglyoxal + NADH + H+ (R02527, EC 1.1.1.79). Catalysed by glyoxylate/hydroxypyruvate reductase: 6642378, 6651291.
- (R)-S-Lactoylglutathione <=> Methylglyoxal. (R)-S-Lactoylglutathione <=> Glutathione + Methylglyoxal (R02530, EC 4.4.1.5). Catalysed by lactoylglutathione lyase: Glo1 (6640544).

Other genes on the map:
- 6638815: fumarylacetoacetate hydrolase domain-containing protein 2A [K29029; EC 5.3.2.2]
- 6650820: fumarylacetoacetate hydrolase domain-containing protein 2 [K29029; EC 5.3.2.2]

Compounds on the reference map, across all species:
(R)-2-Hydroxybutane-1,2,4-tricarboxylate; (R)-S-Lactoylglutathione; 2-Hydroxyethylenedicarboxylate; 2-(alpha-Hydroxyethyl)thiamine diphosphate; Enzyme N6-(lipoyl)lysine; Enzyme N6-(dihydrolipoyl)lysine; [Dihydrolipoyllysine-residue acetyltransferase] S-acetyldihydrolipoyllysine

Modules complete in this genome:
- Pyruvate oxidation, pyruvate => acetyl-CoA (M00307)

Related pathways:
- Alanine, aspartate and glutamate metabolism; Glycine, serine and threonine metabolism; Valine, leucine and isoleucine biosynthesis; Glyoxylate and dicarboxylate metabolism; Nicotinate and nicotinamide metabolism
